Organism: Ananas comosus
Source: MapMan bin assignment (PLAZA 5.0)

Genes assigned to this bin (1):
- Aco002648

MapMan bin: Cell cycle organisation > mitosis and meiosis > sister chromatid separation > cohesin dissociation > separase (ESP1)
Identifier: 13.3.4.4.3
Parent bin: Cell cycle organisation > mitosis and meiosis > sister chromatid separation > cohesin dissociation
